One subsystem of EMBL GEMs Bacillus ligniniphilus L1, a genome-scale metabolic model of Bacillus ligniniphilus L1: 3 reactions and 2 genes.
The model file names no subsystems; reactions are grouped by the subsystem or pathway that their identifiers have in BiGG, VMH, KEGG or MetaCyc, so a group may be only a fragment of its pathway.

1. Glycerate kinase, EC 2.7.1.31
   ATP + (R)-Glycerate -> 3-Phospho-D-glycerate + ADP + H+  (cytosol)
   Genes: WP_017729137.1

2. Glycolate dehydrogenase (NAD), EC 1.1.1.79
   Glyoxylate + H+ + NADH -> Glycolate + NAD+  (cytosol)
   Genes: WP_017726443.1

3. Glycolate dehydrogenase (NADP), EC 1.1.1.79
   Glyoxylate + H+ + NADPH -> Glycolate + NADP+  (cytosol)
   Genes: WP_017726443.1

Genes: WP_017729137.1, WP_017726443.1

Subsystem: Glyoxylate Metabolism